Phosphatidylethanolamine biosynthesis in Neptunomonas japonica JAMM 1380

Class: Phospholipid metabolism. Proteins placed by automatic annotation (unreviewed entries).

Sub-pathway: phosphatidylethanolamine from CDP-diacylglycerol
Step 2 of 2: phosphatidylserine decarboxylase (EC 4.1.1.65). Genes: psd (NEJAP_3072, A0A7R6PKY4)
  a 1,2-diacyl-sn-glycero-3-phospho-L-serine + H(+) = a 1,2-diacyl-sn-glycero-3-phosphoethanolamine + CO2 [RHEA:20828]
